Organism: Ignelater luminosus. Proteins placed by automatic annotation (unreviewed entries).

Member: alpha-1,3-mannosyl-glycoprotein 2-beta-N-acetylglucosaminyltransferase (EC 2.4.1.101). Genes: ILUMI_20794 (A0A8K0CGU2)
  N(4)-(alpha-D-Man-(1->3)-[alpha-D-Man-(1->3)-[alpha-D-Man-(1->6)]-alpha-D-Man-(1->6)]-beta-D-Man-(1->4)-beta-D-GlcNAc-(1->4)-beta-D-GlcNAc)-L-asparaginyl-[protein] (N-glucan mannose isomer 5A1,2) + UDP-N-acetyl-alpha-D-glucosamine = N(4)-{beta-D-GlcNAc-(1->2)-alpha-D-Man-(1->3)-[alpha-D-Man-(1->3)-[alpha-D-Man-(1->6)]-alpha-D-Man-(1->6)]-beta-D-Man-(1->4)-beta-D-GlcNAc-(1->4)-beta-D-GlcNAc}-L-asparaginyl-[protein] + UDP + H(+) [RHEA:11456]
Member: alpha-1,6-mannosyl-glycoprotein 2-beta-N-acetylglucosaminyltransferase (EC 2.4.1.143). Genes: ILUMI_20466 (A0A8K0CJM1), ILUMI_17149 (A0A8K0CM90), ILUMI_16025 (A0A8K0CT15), ILUMI_06361 (A0A8K0D5F3), ILUMI_06360 (A0A8K0D8L5), ILUMI_06362 (A0A8K0DAF9)
  an N(4)-{beta-D-GlcNAc-(1->2)-alpha-D-Man-(1->3)-[alpha-D-Man-(1->6)]-beta-D-Man-(1->4)-beta-D-GlcNAc-(1->4)-beta-D-GlcNAc}-L-asparaginyl-[protein] + UDP-N-acetyl-alpha-D-glucosamine = N(4)-{beta-D-GlcNAc-(1->2)-alpha-D-Man-(1->3)-[beta-D-GlcNAc-(1->2)-alpha-D-Man-(1->6)]-beta-D-Man-(1->4)-beta-D-GlcNAc-(1->4)-beta-D-GlcNAc}-L-asparaginyl-[protein] + UDP + H(+) [RHEA:12941]
Member: glycoprotein 6-alpha-L-fucosyltransferase (EC 2.4.1.68). Genes: ILUMI_13212 (A0A8K0D189)
  N(4)-{beta-D-GlcNAc-(1->2)-alpha-D-Man-(1->3)-[beta-D-GlcNAc-(1->2)-alpha-D-Man-(1->6)]-beta-D-Man-(1->4)-beta-D-GlcNAc-(1->4)-beta-D-GlcNAc}-L-asparaginyl-[protein] + GDP-beta-L-fucose = an N(4)-{beta-D-GlcNAc-(1->2)-alpha-D-Man-(1->3)-[beta-D-GlcNAc-(1->2)-alpha-D-Man-(1->6)]-beta-D-Man-(1->4)-beta-D-GlcNAc-(1->4)-[alpha-L-Fuc-(1->6)]-beta-D-GlcNAc}-L-asparaginyl-[protein] + GDP + H(+) [RHEA:12985]
Member: UDP-N-acetylglucosamine--dolichyl-phosphate N-acetylglucosaminephosphotransferase (EC 2.7.8.15). Genes: ILUMI_00478 (A0A8K0DH52)
  a di-trans,poly-cis-dolichyl phosphate + UDP-N-acetyl-alpha-D-glucosamine = an N-acetyl-alpha-D-glucosaminyl-diphospho-di-trans,poly-cis-dolichol + UMP [RHEA:13289]
Member: dolichyldiphosphatase (EC 3.6.1.43). Genes: ILUMI_10410 (A0A8K0CY67)
  a di-trans,poly-cis-dolichyl diphosphate + H2O = a di-trans,poly-cis-dolichyl phosphate + phosphate + H(+) [RHEA:14385]
Member: xylosylprotein 4-beta-galactosyltransferase (EC 2.4.1.133). Genes: ILUMI_01081 (A0A8K0GKL5)
  3-O-(beta-D-xylosyl)-L-seryl-[protein] + UDP-alpha-D-galactose = 3-O-(beta-D-galactosyl-(1->4)-beta-D-xylosyl)-L-seryl-[protein] + UDP + H(+) [RHEA:15297]
Member: dolichyl-phosphate-mannose--protein mannosyltransferase (EC 2.4.1.109). Genes: ILUMI_25291 (A0A8K0C5Q2), ILUMI_24656 (A0A8K0CA33), ILUMI_07889 (A0A8K0GDY4), ILUMI_02462 (A0A8K0GGF1)
  a di-trans,poly-cis-dolichyl beta-D-mannosyl phosphate + L-seryl-[protein] = 3-O-(alpha-D-mannosyl)-L-seryl-[protein] + a di-trans,poly-cis-dolichyl phosphate + H(+) [RHEA:17377]
  a di-trans,poly-cis-dolichyl beta-D-mannosyl phosphate + L-threonyl-[protein] = 3-O-(alpha-D-mannosyl)-L-threonyl-[protein] + a di-trans,poly-cis-dolichyl phosphate + H(+) [RHEA:53396]
Member: dolichyl-phosphate beta-D-mannosyltransferase (EC 2.4.1.83). Genes: ILUMI_00849 (A0A8K0GKU0)
  a di-trans,poly-cis-dolichyl phosphate + GDP-alpha-D-mannose = a di-trans,poly-cis-dolichyl beta-D-mannosyl phosphate + GDP [RHEA:21184]
Member: dolichyl-diphosphooligosaccharide--protein glycotransferase (EC 2.4.99.18). Genes: ILUMI_13685 (A0A8K0CW92), ILUMI_11738 (A0A8K0CZR9)
  a di-trans,poly-cis-dolichyl diphosphooligosaccharide + L-asparaginyl-[protein] = N(4)-(oligosaccharide-(1->4)-N-acetyl-beta-D-glucosaminyl-(1->4)-N-acetyl-beta-D-glucosaminyl)-L-asparaginyl-[protein] + a di-trans,poly-cis-dolichyl diphosphate + H(+) [RHEA:22980]
Member: galactosylgalactosylxylosylprotein 3-beta-glucuronosyltransferase (EC 2.4.1.135). Genes: ILUMI_02695 (A0A8K0DNB0), ILUMI_03647 (A0A8K0GI46)
  3-O-(beta-D-galactosyl-(1->3)-beta-D-galactosyl-(1->4)-beta-D-xylosyl)-L-seryl-[protein] + UDP-alpha-D-glucuronate = 3-O-(beta-D-GlcA-(1->3)-beta-D-Gal-(1->3)-beta-D-Gal-(1->4)-beta-D-Xyl)-L-seryl-[protein] + UDP + H(+) [RHEA:24168]
Member: GDP-Man:Man1GlcNAc2-PP-dolichol alpha-1,3-mannosyltransferase (EC 2.4.1.132); GDP-Man:Man2GlcNAc2-PP-dolichol alpha-1,6-mannosyltransferase (EC 2.4.1.257). Genes: ILUMI_19035 (A0A8K0CGW8), ILUMI_21050 (A0A8K0CH81)
  a beta-D-Man-(1->4)-beta-D-GlcNAc-(1->4)-alpha-D-GlcNAc-diphospho-di-trans,poly-cis-dolichol + GDP-alpha-D-mannose = an alpha-D-Man-(1->3)-beta-D-Man-(1->4)-beta-D-GlcNAc-(1->4)-alpha-D-GlcNAc-diphospho-di-trans,poly-cis-dolichol + GDP + H(+) [RHEA:29515]
  an alpha-D-Man-(1->3)-beta-D-Man-(1->4)-beta-D-GlcNAc-(1->4)-alpha-D-GlcNAc-diphospho-di-trans,poly-cis-dolichol + GDP-alpha-D-mannose = an alpha-D-Man-(1->3)-[alpha-D-Man-(1->6)]-beta-D-Man-(1->4)-beta-D-GlcNAc-(1->4)-alpha-D-GlcNAc-diphospho-di-trans,poly-cis-dolichol + GDP + H(+) [RHEA:29519]
Member: GDP-Man:Man3GlcNAc2-PP-dolichol alpha-1,2-mannosyltransferase (EC 2.4.1.131). Genes: ILUMI_09811 (A0A8K0CZ06)
  an alpha-D-Man-(1->3)-[alpha-D-Man-(1->6)]-beta-D-Man-(1->4)-beta-D-GlcNAc-(1->4)-alpha-D-GlcNAc-diphospho-di-trans,poly-cis-dolichol + 2 GDP-alpha-D-mannose = an alpha-D-Man-(1->2)-alpha-D-Man-(1->2)-alpha-D-Man-(1->3)-[alpha-D-Man-(1->6)]-beta-D-Man-(1->4)-beta-D-GlcNAc-(1->4)-alpha-D-GlcNAc-diphospho-di-trans,poly-cis-dolichol + 2 GDP + 2 H(+) [RHEA:29523]
Member. Genes: ILUMI_27169 (A0A8K0FXZ5)
  3-O-[beta-D-Xyl-(1->4)-Rib-ol-P-Rib-ol-P-3-beta-D-GalNAc-(1->3)-beta-D-GlcNAc-(1->4)-(O-6-P-alpha-D-Man)]-Thr-[protein] + UDP-alpha-D-glucuronate = 3-O-[beta-D-GlcA-(1->3)-beta-D-Xyl-(1->4)-Rib-ol-P-Rib-ol-P-3-beta-D-GalNAc-(1->3)-beta-D-GlcNAc-(1->4)-(O-6-P-alpha-D-Man)]-Thr-[protein] + UDP + H(+) [RHEA:46860]
Member: polypeptide N-acetylgalactosaminyltransferase (EC 2.4.1.41). Genes: ILUMI_24923 (A0A8K0C684), ILUMI_12314 (A0A8K0CUC8)
  L-threonyl-[protein] + UDP-N-acetyl-alpha-D-galactosamine = a 3-O-[N-acetyl-alpha-D-galactosaminyl]-L-threonyl-[protein] + UDP + H(+) [RHEA:52424]
  L-seryl-[protein] + UDP-N-acetyl-alpha-D-galactosamine = a 3-O-[N-acetyl-alpha-D-galactosaminyl]-L-seryl-[protein] + UDP + H(+) [RHEA:23956]
Member: ditrans,polycis-polyprenyl diphosphate synthase [(2E,6E)-farnesyl diphosphate specific] (EC 2.5.1.87). Genes: ILUMI_27296 (A0A8K0C5B3)
  n isopentenyl diphosphate + (2E,6E)-farnesyl diphosphate = a di-trans,poly-cis-polyprenyl diphosphate + n diphosphate [RHEA:53008]
Member: dolichyl-phosphate-mannose--protein mannosyltransferase (EC 2.4.1.109). Genes: ILUMI_00311 (A0A8K0DGI0)
  a di-trans,poly-cis-dolichyl beta-D-mannosyl phosphate + L-threonyl-[protein] = 3-O-(alpha-D-mannosyl)-L-threonyl-[protein] + a di-trans,poly-cis-dolichyl phosphate + H(+) [RHEA:53396]
  a di-trans,poly-cis-dolichyl beta-D-mannosyl phosphate + L-seryl-[protein] = 3-O-(alpha-D-mannosyl)-L-seryl-[protein] + a di-trans,poly-cis-dolichyl phosphate + H(+) [RHEA:17377]
Member. Genes: ILUMI_00032 (A0A8K0DH08)
  N(4)-(alpha-D-Man-(1->2)-alpha-D-Man-(1->2)-alpha-D-Man-(1->3)-[alpha-D-Man-(1->2)-alpha-D-Man-(1->3)-[alpha-D-Man-(1->2)-alpha-D-Man-(1->6)]-alpha-D-Man-(1->6)]-beta-D-Man-(1->4)-beta-D-GlcNAc-(1->4)-beta-D-GlcNAc)-L-asparaginyl-[protein] (N-glucan mannose isomer 9A1,2,3B1,2,3) + UDP-alpha-D-glucose = N(4)-(alpha-D-Glc-(1->3)-alpha-D-Man-(1->2)-alpha-D-Man-(1->2)-alpha-D-Man-(1->3)-[alpha-D-Man-(1->2)-alpha-D-Man-(1->3)-[alpha-D-Man-(1->2)-alpha-D-Man-(1->6)]-alpha-D-Man-(1->6)]-beta-D-Man-(1->4)-beta-D-GlcNAc-(1->4)-beta-D-GlcNAc)-L-asparaginyl-[protein] + UDP + H(+) [RHEA:61304]
Member: peptide-O-fucosyltransferase (EC 2.4.1.221). Genes: ILUMI_27321 (A0A8K0C6S5)
  L-threonyl-[protein] + GDP-beta-L-fucose = 3-O-(alpha-L-fucosyl)-L-threonyl-[protein] + GDP + H(+) [RHEA:70491]
  L-seryl-[protein] + GDP-beta-L-fucose = 3-O-(alpha-L-fucosyl)-L-seryl-[protein] + GDP + H(+) [RHEA:63644]
Member: polyprenal reductase (EC 1.3.1.94). Genes: ILUMI_06146 (A0A8K0GFP0), ILUMI_06147 (A0A8K0GJE4)
  a di-trans,poly-cis-dolichal + NADP(+) = a di-trans,poly-cis-polyprenal + NADPH + H(+) [RHEA:80727]
Other members. Genes: ILUMI_26121 (A0A8K0C735), ILUMI_22744 (A0A8K0CA29), ILUMI_22743 (A0A8K0CA32), ILUMI_22633 (A0A8K0CAC1), ILUMI_22632 (A0A8K0CAC2), ILUMI_25462 (A0A8K0CBP8), ILUMI_23840 (A0A8K0CD46), ILUMI_22630 (A0A8K0CDI9), ILUMI_20650 (A0A8K0CDP5), ILUMI_22626 (A0A8K0CE19), ILUMI_22742 (A0A8K0CG20), ILUMI_22631 (A0A8K0CGC5), ILUMI_21283 (A0A8K0CGN4), ILUMI_21284 (A0A8K0CI37), ILUMI_18830 (A0A8K0CJ71), ILUMI_19351 (A0A8K0CMK8), ILUMI_16519 (A0A8K0CNF5), ILUMI_12843 (A0A8K0CTF7), ILUMI_11881 (A0A8K0CXL2), ILUMI_10480 (A0A8K0CXV9), ILUMI_11880 (A0A8K0D0M0), ILUMI_13111 (A0A8K0D1G7), ILUMI_11359 (A0A8K0D1K1), ILUMI_08329 (A0A8K0D1U3), ILUMI_07277 (A0A8K0D3U0), ILUMI_05933 (A0A8K0D6S2), ILUMI_03791 (A0A8K0DAV8), ILUMI_05316 (A0A8K0DBB8), ILUMI_04908 (A0A8K0DBY7), ILUMI_02451 (A0A8K0DCR2), ILUMI_04952 (A0A8K0DDH0), ILUMI_01513 (A0A8K0DEF3), ILUMI_05934 (A0A8K0DGN9), ILUMI_02654 (A0A8K0DHS4), ILUMI_01515 (A0A8K0DQK5), ILUMI_00784 (A0A8K0DRZ9), ILUMI_22624 (A0A8K0FXC2), ILUMI_26349 (A0A8K0FXE9), ILUMI_22623 (A0A8K0G2N0), ILUMI_22622 (A0A8K0G2R0), ILUMI_22313 (A0A8K0G2X0), ILUMI_19162 (A0A8K0G5U9), ILUMI_17349 (A0A8K0G7D0), ILUMI_09818 (A0A8K0G9A4), ILUMI_12570 (A0A8K0G9G0), ILUMI_09025 (A0A8K0GA27), ILUMI_12339 (A0A8K0GCE3), ILUMI_11290 (A0A8K0GDD4), ILUMI_05585 (A0A8K0GDF3), ILUMI_07779 (A0A8K0GGI6), ILUMI_07692 (A0A8K0GHS3), ILUMI_05584 (A0A8K0GHZ9), ILUMI_00560 (A0A8K0GL42), ILUMI_00965 (A0A8K0GPN5)

Pathway: protein glycosylation (protein modification) in Ignelater luminosus.
